Propanoyl-CoA degradation in Maritalea mobilis

Class: Metabolic intermediate metabolism. Proteins placed by automatic annotation (unreviewed entries).

Sub-pathway: succinyl-CoA from propanoyl-CoA
Step 1 of 3: propionyl-CoA carboxylase (EC 6.4.1.3). Genes: ATL17_0992 (A0A4R6VW07)
  propanoyl-CoA + hydrogencarbonate + ATP = (S)-methylmalonyl-CoA + ADP + phosphate + H(+) [RHEA:23720]
